# Arhgef6
Organism: Rattus norvegicus (translated from human by orthology)
Identifier: Q5XXR3
Protein name: Rho guanine nucleotide exchange factor 6

Regulation collected from pathway and interaction resources:
- Phosphorylation at Ser225 by Prkcq [PhosphoSite, SIGNOR; PMID 25694429]
- Phosphorylation at Ser488 by Prkcq [PhosphoSite, SIGNOR; PMID 25694429]
- Phosphorylation at Ser640 by Prkaca [SIGNOR; PMID 26507661]
- Phosphorylation at Ser680 by Prkaca [PhosphoSite, SIGNOR; PMID 26507661]; Prkg1 [PhosphoSite]